Organism: Pedobacter kyungheensis. Proteins placed by automatic annotation (unreviewed entries).

Sub-pathway: L-homocysteine from O-succinyl-L-homoserine
Step 1 of 1. Genes: metZ (OC25_21005, A0A0C1DC44)
  O-succinyl-L-homoserine + hydrogen sulfide = L-homocysteine + succinate [RHEA:27826]

Sub-pathway: L-homoserine from L-aspartate
Step 1 of 3: aspartate kinase (EC 2.7.2.4). Genes: OC25_01425 (A0A0C1DQU2), OC25_24770 (A0A0C1FQV5)
  L-aspartate + ATP = 4-phospho-L-aspartate + ADP [RHEA:23776]
Step 1 of 3: aspartate kinase (EC 2.7.2.4); homoserine dehydrogenase (EC 1.1.1.3). Genes: OC25_06155 (A0A0C1G5M5)
  L-aspartate + ATP = 4-phospho-L-aspartate + ADP [RHEA:23776]
  L-homoserine + NAD(+) = L-aspartate 4-semialdehyde + NADH + H(+) [RHEA:15757]
  L-homoserine + NADP(+) = L-aspartate 4-semialdehyde + NADPH + H(+) [RHEA:15761]
Step 2 of 3: aspartate-semialdehyde dehydrogenase (EC 1.2.1.11). Genes: asd (OC25_14540, A0A0C1FMA8)
  L-aspartate 4-semialdehyde + phosphate + NADP(+) = 4-phospho-L-aspartate + NADPH + H(+) [RHEA:24284]
Step 3 of 3: homoserine dehydrogenase (EC 1.1.1.3). Genes: OC25_26340 (A0A0C1D398)
  L-homoserine + NADP(+) = L-aspartate 4-semialdehyde + NADPH + H(+) [RHEA:15761]

Sub-pathway: L-methionine from L-homocysteine (MetH route)
Step 1 of 1: methionine synthase (EC 2.1.1.13). Genes: OC25_06110 (A0A0C1DMZ2)
  (6S)-5-methyl-5,6,7,8-tetrahydrofolate + L-homocysteine = (6S)-5,6,7,8-tetrahydrofolate + L-methionine [RHEA:11172]

Sub-pathway: O-acetyl-L-homoserine from L-homoserine
Step 1 of 1: homoserine O-acetyltransferase (EC 2.3.1.31). Genes: metXA (OC25_26335, A0A0C1FK17)
  L-homoserine + acetyl-CoA = O-acetyl-L-homoserine + CoA [RHEA:13701]

Pathway: L-methionine biosynthesis via de novo pathway (amino-acid biosynthesis) in Pedobacter kyungheensis.
